[NiFe] hydrogenase maturation in Corynebacterium diphtheriae NCTC 13129

Class: Protein modification. Proteins placed by automatic annotation (unreviewed entries).

Member. Genes: DIP0669 (Q6NIU7)
  C-terminal L-cysteinyl-[HypE protein] + carbamoyl phosphate + ATP + H2O = C-terminal S-carboxamide-L-cysteinyl-[HypE protein] + AMP + phosphate + diphosphate + H(+) [RHEA:55636]
